A KEGG organism pathway
Organism: Metarhizium acridum (Eukaryotes > Fungi > Ascomycetes > Sordariomycetes)
Projected from a reference pathway through KEGG orthologs, so not all of it need apply to this organism.

Reactions:
* Phosphatidylcholine => Linoleate. Phosphatidylcholine + H2O <=> 1-Acyl-sn-glycero-3-phosphocholine + Linoleate (R07064, EC 3.1.1.4). Catalysed by TAG lipase / steryl ester hydrolase / phospholipase A2 / LPA acyltransferase: TGL5_1 (19253363); cytosolic phospholipase A2: J3458_020456 (19251094).
* Linoleate => (8E,10R,12Z)-10-Hydroperoxy-8,12-octadecadienoate. Linoleate + Oxygen <=> (8E,10R,12Z)-10-Hydroperoxy-8,12-octadecadienoate (R09811, EC 1.13.11.62). Catalysed by linoleate 10R-lipoxygenase: J3458_021745 (19244519).

The pathway described above: Linoleic acid metabolism - Metarhizium acridum
KEGG pathway maw00591
Class: Metabolism > Lipid metabolism
